A KEGG organism pathway
Organism: Neurospora tetrasperma (Eukaryotes > Fungi > Ascomycetes > Sordariomycetes)
Projected from a reference pathway through KEGG orthologs, so not all of it need apply to this organism.

Reaction sequence 1 (genes listed for only part of it):
1) L-Glutamate => L-Glutamyl-tRNA(Glu). tRNA(Glu) + L-Glutamate + ATP <=> L-Glutamyl-tRNA(Glu) + Diphosphate + AMP (R05578, EC 6.1.1.17). Catalysed by glutamyl-tRNA synthetase: NEUTE1DRAFT_128097 (NEUTE1DRAFT128097).
2) L-Glutamyl-tRNA(Glu) => (S)-4-Amino-5-oxopentanoate. Reaction R04109. No gene is listed for this step.
3) (S)-4-Amino-5-oxopentanoate => 5-Aminolevulinate. 5-Aminolevulinate <=> (S)-4-Amino-5-oxopentanoate (R02272, EC 5.4.3.8). Catalysed by glutamate-1-semialdehyde 2,1-aminomutase: NEUTE1DRAFT_111537 (NEUTE1DRAFT111537).
4) 5-Aminolevulinate => Porphobilinogen. 2 5-Aminolevulinate <=> Porphobilinogen + 2 H2O (R00036, EC 4.2.1.24). Catalysed by porphobilinogen synthase: NEUTE1DRAFT_120121 (NEUTE1DRAFT120121).
5) Porphobilinogen => Hydroxymethylbilane. Reaction R00084. No gene is listed for this step.
6) Hydroxymethylbilane => Uroporphyrinogen III. Hydroxymethylbilane <=> Uroporphyrinogen III + H2O (R03165, EC 4.2.1.75). Catalysed by uroporphyrinogen-III synthase: NEUTE1DRAFT_131286 (NEUTE1DRAFT131286).
7) Uroporphyrinogen III => Coproporphyrinogen III. Uroporphyrinogen III <=> Coproporphyrinogen III + 4 CO2 (R03197, EC 4.1.1.37). Catalysed by uroporphyrinogen decarboxylase: NEUTE1DRAFT_93266 (NEUTE1DRAFT93266).
8) Coproporphyrinogen III => Protoporphyrinogen IX. Coproporphyrinogen III + Oxygen <=> Protoporphyrinogen IX + 2 CO2 + 2 H2O (R03220, EC 1.3.3.3). Catalysed by coproporphyrinogen III oxidase: NEUTE1DRAFT_117294 (NEUTE1DRAFT117294).
9) Protoporphyrinogen IX => Protoporphyrin. Reaction R03222 or R09489 or R12605. No gene is listed for this step.
10) Protoporphyrin => Heme. Protoporphyrin + Fe2+ <=> Heme + 2 H+ (R00310, EC 4.98.1.1). Catalysed by protoporphyrin/coproporphyrin ferrochelatase: NEUTE1DRAFT_116399 (NEUTE1DRAFT116399).

Reaction sequence 2 (genes listed for only part of it):
1) L-Glutamyl-tRNA(Glu) => (S)-4-Amino-5-oxopentanoate. Reaction R04109. No gene is listed for this step.
2) (S)-4-Amino-5-oxopentanoate => 5-Aminolevulinate. Reaction R02272 (NEUTE1DRAFT_111537), as in step 3 of reaction sequence 1.
3) 5-Aminolevulinate => Porphobilinogen. Reaction R00036 (NEUTE1DRAFT_120121), as in step 4 of reaction sequence 1.
4) Porphobilinogen => Hydroxymethylbilane. Reaction R00084. No gene is listed for this step.
5) Hydroxymethylbilane => Uroporphyrinogen III. Reaction R03165 (NEUTE1DRAFT_131286), as in step 6 of reaction sequence 1.
6) Uroporphyrinogen III => Precorrin 2. 2 S-Adenosyl-L-methionine + Uroporphyrinogen III <=> 2 S-Adenosyl-L-homocysteine + Precorrin 2 (R03194, EC 2.1.1.107). Catalysed by uroporphyrin-III C-methyltransferase: NEUTE1DRAFT_133926 (NEUTE1DRAFT133926).
7) Precorrin 2 => Sirohydrochlorin. Precorrin 2 + NAD+ <=> Sirohydrochlorin + NADH + H+ (R03947, EC 1.3.1.76). Catalysed by precorrin-2 dehydrogenase / sirohydrochlorin ferrochelatase: NEUTE1DRAFT_77927 (NEUTE1DRAFT77927).
8) Sirohydrochlorin => Siroheme. Siroheme + 2 H+ <=> Fe2+ + Sirohydrochlorin (R02864, EC 4.99.1.4). Catalysed by precorrin-2 dehydrogenase / sirohydrochlorin ferrochelatase: NEUTE1DRAFT_77927.

Further reactions:
* Coproporphyrin III => Fe-coproporphyrin III. Fe-coproporphyrin III + 2 H+ <=> Coproporphyrin III + Fe2+ (R11329, EC 4.99.1.9). Catalysed by protoporphyrin/coproporphyrin ferrochelatase: NEUTE1DRAFT_116399.
* Glycine => 5-Aminolevulinate. Succinyl-CoA + Glycine <=> 5-Aminolevulinate + CoA + CO2 (R00830, EC 2.3.1.37). Catalysed by 5-aminolevulinate synthase: NEUTE1DRAFT_146158 (NEUTE1DRAFT146158).
* Uroporphyrinogen I => Coproporphyrinogen I. Uroporphyrinogen I <=> Coproporphyrinogen I + 4 CO2 (R04972, EC 4.1.1.37). Catalysed by uroporphyrinogen decarboxylase: NEUTE1DRAFT_93266.
* Fe2+ => Fe3+. Oxygen + 4 Fe2+ + 4 H+ <=> 4 Fe3+ + 2 H2O (R00078, EC 1.16.3.1). Catalysed by frataxin: NEUTE1DRAFT_117198 (NEUTE1DRAFT117198).
* Bilirubin => Biliverdin. 2 Bilirubin + Oxygen <=> 2 Biliverdin + 2 H2O (R02394, EC 1.3.3.5). Catalysed by bilirubin oxidase: NEUTE1DRAFT_149066 (NEUTE1DRAFT149066).
* Heme => Cytochrome c. Cytochrome c <=> Apocytochrome c + Heme (R02480, EC 4.4.1.17). Catalysed by cytochrome c heme-lyase: NEUTE1DRAFT_131836 (NEUTE1DRAFT131836), NEUTE1DRAFT_86485 (NEUTE1DRAFT86485).
* Heme => Heme O. Heme + H2O + trans,trans-Farnesyl diphosphate <=> Heme O + Diphosphate (R07411, EC 2.5.1.141). Catalysed by heme o synthase: NEUTE1DRAFT_147903 (NEUTE1DRAFT147903).
* Heme O => Heme A. Heme O + H2O + 2 Acceptor <=> Heme A + 2 Reduced acceptor (R07412, EC 1.17.99.9). Catalysed by heme a synthase: NEUTE1DRAFT_87247 (NEUTE1DRAFT87247).

Name of this pathway: Porphyrin metabolism - Neurospora tetrasperma
KEGG pathway nte00860
Class: Metabolism > Metabolism of cofactors and vitamins
